16bestgem Fucus serratus MALE: L-phenylalanine biosynthesis I
Organism: Fucus serratus
3 reactions and 17 genes.

1. Chorismate pyruvatemutase (CHORISMATEMUT-RXN)
   chorismate ⇌ prephenate  (cytosol)
   Genes: F_serratus_M_contig3388_10854_1 and F_serratus_M_contig2888_9251_1

2. Prephenate hydro-lyase (decarboxylating) (PREPHENATEDEHYDRAT-RXN)
   H+ + prephenate ⇌ 3-phenyl-2-oxopropanoate + H2O + CO2  (cytosol)
   Genes: (F_serratus_M_contig2010_6057_1) or (F_serratus_M_contig566_15987_1) or (F_serratus_M_contig4415_13462_1) or (F_serratus_M_contig198_5806_1)

3. L-Phenylalanine:2-oxoglutarate aminotransferase (RXN-10814)
   L-phenylalanine + 2-oxoglutarate ⇌ 3-phenyl-2-oxopropanoate + L-glutamate  (cytosol)
   Genes: (F_serratus_M_contig4415_13463_1 and F_serratus_M_contig1051_544_1 and F_serratus_M_contig4415_13462_1 and F_serratus_M_contig4415_13464_1) or (F_serratus_M_contig198_5806_1) or (F_serratus_M_contig1123_1133_1) or (F_serratus_M_contig1286_2109_1) or (F_serratus_M_contig30_9735_1 and F_serratus_M_contig1063_632_1) or (F_serratus_M_contig30_9736_1 and F_serratus_M_contig30_9737_1 and F_serratus_M_contig30_9733_1 and F_serratus_M_contig30_9734_1) or (F_serratus_M_contig1063_632_1)

Genes: F_serratus_M_contig3388_10854_1, F_serratus_M_contig2888_9251_1, F_serratus_M_contig2010_6057_1, F_serratus_M_contig566_15987_1, F_serratus_M_contig4415_13462_1, F_serratus_M_contig198_5806_1, F_serratus_M_contig4415_13463_1, F_serratus_M_contig1051_544_1, F_serratus_M_contig4415_13464_1, F_serratus_M_contig1123_1133_1, F_serratus_M_contig1286_2109_1, F_serratus_M_contig30_9735_1, F_serratus_M_contig1063_632_1, F_serratus_M_contig30_9736_1, F_serratus_M_contig30_9737_1, F_serratus_M_contig30_9733_1, F_serratus_M_contig30_9734_1